A KEGG organism pathway
Organism: Streptomyces okerensis (Prokaryotes > Bacteria > Actinomycetota > Streptomyces)
Projected from a reference pathway through KEGG orthologs, so not all of it need apply to this organism.
Only part of this genome's gene assignments is listed here.

Reactions
Glycerol => sn-Glycerol 3-phosphate. ATP + Glycerol <=> ADP + sn-Glycerol 3-phosphate (R00847, EC 2.7.1.30). Catalysed by glycerol kinase: glpK (ACE1N8_06795), glpK (ACE1N8_08555).
Glycerone => Glycerone phosphate. Phosphoenolpyruvate + Glycerone <=> Pyruvate + Glycerone phosphate (R01012, EC 2.7.1.121). Catalysed by phosphoenolpyruvate---glycerone phosphotransferase subunit DhaK: dhaK (ACE1N8_03755); phosphoenolpyruvate---glycerone phosphotransferase subunit DhaL: dhaL (ACE1N8_03760); phosphoenolpyruvate---glycerone phosphotransferase subunit DhaM: ACE1N8_03765.
D-Glyceraldehyde <=> D-Glycerate. D-Glyceraldehyde + NAD+ + H2O <=> D-Glycerate + NADH + H+ (R01752, EC 1.2.1.3). Catalysed by aldehyde dehydrogenase (NAD+): ACE1N8_07030, ACE1N8_19260.

Name of this pathway: Glycerolipid metabolism - Streptomyces okerensis
KEGG pathway soke00561
Class: Metabolism > Lipid metabolism
